Pyruvate fermentation in Salirhabdus euzebyi

Class: Fermentation. Proteins placed by automatic annotation (unreviewed entries).

Sub-pathway: formate from pyruvate
Step 1 of 1: formate C-acetyltransferase (EC 2.3.1.54). Genes: HNQ94_001549 (A0A841Q3V9)
  formate + acetyl-CoA = pyruvate + CoA [RHEA:11844]
